A KEGG organism pathway
Organism: Halococcus dombrowskii (Prokaryotes > Archaea > Methanobacteriota > Halococcus)
Genes are placed on KEGG's reference pathway by orthology. The organism may not use every step.

Genes:
- rpoB (MUK72_04105): DNA-directed RNA polymerase subunit B [K03044; EC 2.7.7.6]
- MUK72_04100: DNA-directed RNA polymerase subunit B'' [K03045; EC 2.7.7.6]
- MUK72_04110: DNA-directed RNA polymerase subunit A' [K03041; EC 2.7.7.6]
- rpoA2 (MUK72_04115): DNA-directed RNA polymerase subunit A'' [K03042; EC 2.7.7.6]
- MUK72_12160: DNA-directed RNA polymerase subunit D [K03047; EC 2.7.7.6]
- MUK72_13280: DNA-directed RNA polymerase subunit L [K03056; EC 2.7.7.6]
- MUK72_04620: DNA-directed RNA polymerase [K03049; EC 2.7.7.6]
- MUK72_09540: RNA polymerase Rpb4 family protein [K03051; EC 2.7.7.6]
- MUK72_04095: DNA-directed RNA polymerase subunit H [K03053; EC 2.7.7.6]
- MUK72_12130: DNA-directed RNA polymerase subunit K [K03055; EC 2.7.7.6]
- MUK72_12135: DNA-directed RNA polymerase subunit N [K03058; EC 2.7.7.6]
- MUK72_05355: DNA-directed RNA polymerase subunit P [K03059; EC 2.7.7.6]

Name of this pathway: RNA polymerase - Halococcus dombrowskii
KEGG pathway hdo03020
Class: Genetic Information Processing > Transcription
